L-alanine degradation via dehydrogenase pathway in Nocardia wallacei

Class: Amino-acid degradation. Proteins placed by automatic annotation (unreviewed entries).

Sub-pathway: NH(3) and pyruvate from L-alanine
Step 1 of 1: alanine dehydrogenase (EC 1.4.1.1). Genes: ald (NWFMUON74_15160, A0A7G1KK40)
  L-alanine + NAD(+) + H2O = pyruvate + NH4(+) + NADH + H(+) [RHEA:18405]
